A KEGG organism pathway
Organism: Streptomyces albidoflavus (Prokaryotes > Bacteria > Actinomycetota > Streptomyces)
Derived from the reference map by orthology, which does not show that the pathway is active here.

Genes:
  XNR_3029: Peptidyl-prolyl cis-trans isomerase [K03767; EC 5.2.1.8]

Name of this pathway: Viral life cycle - HIV-1 - Streptomyces albidoflavus
KEGG pathway salb03250
Class: Genetic Information Processing > Information processing in viruses
